Chromatin organisation > post-translational histone modification > histone deacetylation > HD1 histone deacetylase family > class-I histone deacetylase activities > HDA9-PWR deacetylation complex > component PWR
Cardamine hirsuta, MapMan bin assignment (PLAZA 5.0)

Identifier: 12.3.2.1.1.1.2
Parent bin: Chromatin organisation > post-translational histone modification > histone deacetylation > HD1 histone deacetylase family > class-I histone deacetylase activities > HDA9-PWR deacetylation complex

Genes assigned to this bin (1):
- CARHR162010
